Polypeptide chain elongation in Jeotgalicoccus meleagridis

Class: Protein biosynthesis. Proteins placed by automatic annotation (unreviewed entries).

Other members. Genes: efp (JEODO184_01286, A0A6V7RIW4)
